Lysine biosynthesis in Phaeobacter gallaeciensis DSM 26640
Subsystem of EMBL GEMs Phaeobacter gallaeciensis DSM 26640, a genome-scale metabolic model of Phaeobacter gallaeciensis DSM 26640. It holds 3 reactions and 2 genes.
The model file names no subsystems; reactions are grouped by the subsystem or pathway that their identifiers have in BiGG, VMH, KEGG or MetaCyc, so a group may be only a fragment of its pathway.

1. L-2,3,4,5-tetrahydrodipicolinate N2-acetyltransferase (THPAT), EC 2.3.1.89
   Acetyl-CoA + H2O + 2,3,4,5-Tetrahydrodipicolinate => CoA + N-Acetyl-L-2-amino-6-oxopimelate  (cytosol)
   Genes: WP_052331615.1

2. E N-acetyl-L,L-diaminopimelate aminotransferase (ADAPAT), EC 2.6.1.-
   L-Glutamate + N-Acetyl-L-2-amino-6-oxopimelate <=> 2-Oxoglutarate + N6-Acetyl-LL-2,6-diaminoheptanedioate  (cytosol)
   Genes: GAL_RS04730

3. N-acetyl-L,L-diaminopimelate deacetylase (DAPDA), EC 3.5.1.47
   H2O + N6-Acetyl-LL-2,6-diaminoheptanedioate <=> LL-2,6-Diaminoheptanedioate + Acetate  (cytosol)

Genes: GAL_RS04730, WP_052331615.1